Organism: Equus caballus

Ligands in cell-cell communication lists:
CNTN1: listed by ConnectomeDB2025; inferred from the human pair; PMID 9049255
PTN: listed by ConnectomeDB2025; inferred from the human pair; PMID 9660874
TNC: listed by ConnectomeDB2025; inferred from the human pair; PMID 11313993

Receptor: PTPRB